A KEGG organism pathway
Organism: Eubacterium eligens (Prokaryotes > Bacteria > Clostridia > Lachnospira)
The steps and any description are KEGG's general ones. This genome's genes are matched to them by orthology.

Reaction sequence 1
Step 1: L-Serine <=> O-Acetyl-L-serine. L-Serine + Acetyl-CoA <=> O-Acetyl-L-serine + CoA (R00586, EC 2.3.1.30). Catalysed by serine O-acetyltransferase: EUBELI_00489.
Step 2: O-Acetyl-L-serine + Hydrogen sulfide => L-Cysteine. O-Acetyl-L-serine + Hydrogen sulfide <=> L-Cysteine + Acetate (R00897, EC 2.5.1.47). Catalysed by cysteine synthase: EUBELI_00048, EUBELI_00752.

Reaction sequence 2 (genes listed for only part of it)
Step 1: L-Aspartate => 4-Phospho-L-aspartate. ATP + L-Aspartate <=> ADP + 4-Phospho-L-aspartate (R00480, EC 2.7.2.4). Catalysed by aspartate kinase: EUBELI_00371.
Step 2: 4-Phospho-L-aspartate => L-Aspartate 4-semialdehyde. L-Aspartate 4-semialdehyde + Orthophosphate + NADP+ <=> 4-Phospho-L-aspartate + NADPH + H+ (R02291, EC 1.2.1.11). Catalysed by aspartate-semialdehyde dehydrogenase: EUBELI_01248.
Step 3: L-Aspartate 4-semialdehyde <=> L-Homoserine. L-Homoserine + NAD+ <=> L-Aspartate 4-semialdehyde + NADH + H+ (R01773, EC 1.1.1.3). Catalysed by homoserine dehydrogenase: EUBELI_00370, EUBELI_01437. Alternatively: L-Homoserine + NADP+ <=> L-Aspartate 4-semialdehyde + NADPH + H+ (R01775, EC 1.1.1.3). Catalysed by homoserine dehydrogenase: EUBELI_00370, EUBELI_01437.
Step 4: L-Homoserine <=> O-Succinyl-L-homoserine. Succinyl-CoA + L-Homoserine <=> CoA + O-Succinyl-L-homoserine (R01777, EC 2.3.1.46). Catalysed by homoserine O-succinyltransferase/O-acetyltransferase: EUBELI_01200.
Step 5: O-Succinyl-L-homoserine => L-Cystathionine. Reaction R03260. No gene is listed for this step.
Step 6: From the product of step 3: L-Homoserine => O-Phospho-L-homoserine. Reaction R01771. No gene is listed for this step.
Step 7: O-Phospho-L-homoserine => L-Cystathionine. Reaction R13363. No gene is listed for this step.
Step 8: L-Cystathionine => L-Homocysteine. L-Cystathionine + H2O <=> L-Homocysteine + Ammonia + Pyruvate (R01286, EC 4.4.1.13). Catalysed by cysteine-S-conjugate beta-lyase: EUBELI_20126.
Step 9: L-Homocysteine => L-Methionine. 5-Methyltetrahydrofolate + L-Homocysteine <=> Tetrahydrofolate + L-Methionine (R00946, EC 2.1.1.13). Catalysed by 5-methyltetrahydrofolate--homocysteine methyltransferase: EUBELI_01382; methionine synthase / methylenetetrahydrofolate reductase (NADH): EUBELI_01283. Alternatively: 5-Methyltetrahydropteroyltri-L-glutamate + L-Homocysteine <=> Tetrahydropteroyltri-L-glutamate + L-Methionine (R04405, EC 2.1.1.14). Catalysed by 5-methyltetrahydropteroyltriglutamate--homocysteine methyltransferase: EUBELI_00661.

Reaction sequence 3 (genes listed for only part of it)
Step 1: L-Methionine => S-Adenosyl-L-methionine. Orthophosphate + Diphosphate + S-Adenosyl-L-methionine <=> ATP + L-Methionine + H2O (R00177, EC 2.5.1.6). Catalysed by S-adenosylmethionine synthetase: EUBELI_00171.
Step 2: S-Adenosyl-L-methionine => S-Adenosyl-L-homocysteine. Reaction R10404. No gene is listed for this step.
Step 3: S-Adenosyl-L-homocysteine => S-Ribosyl-L-homocysteine. S-Adenosyl-L-homocysteine + H2O <=> S-Ribosyl-L-homocysteine + Adenine (R00194, EC 3.2.2.9). Catalysed by adenosylhomocysteine nucleosidase: EUBELI_00055.
Step 4: S-Ribosyl-L-homocysteine => L-Homocysteine. S-Ribosyl-L-homocysteine <=> (S)-4,5-Dihydroxypentane-2,3-dione + L-Homocysteine (R01291, EC 4.4.1.21). Catalysed by S-ribosylhomocysteine lyase: EUBELI_01836.
Step 5: L-Homocysteine => L-Cystathionine. Reaction R10305. No gene is listed for this step.
Step 6: L-Cystathionine <=> L-Cysteine. Reaction R01001. No gene is listed for this step.

Further reactions
- S-Adenosylmethioninamine => 5'-Methylthioadenosine. S-Adenosylmethioninamine + Putrescine <=> 5'-Methylthioadenosine + Spermidine (R01920, EC 2.5.1.16). Catalysed by spermidine synthase: EUBELI_01425.
- 5'-Methylthioadenosine => 5-Methylthio-D-ribose. 5'-Methylthioadenosine + H2O <=> Adenine + 5-Methylthio-D-ribose (R01401, EC 3.2.2.9). Catalysed by adenosylhomocysteine nucleosidase: EUBELI_00055.
- 5'-Methylthioadenosine => S-Methyl-5-thio-D-ribose 1-phosphate. 5'-Methylthioadenosine + Orthophosphate <=> Adenine + S-Methyl-5-thio-D-ribose 1-phosphate (R01402, EC 2.4.2.28). Catalysed by purine-nucleoside/S-methyl-5'-thioadenosine phosphorylase / adenosine deaminase: EUBELI_01042.
- S-Adenosyl-L-methionine => S-Adenosyl-L-homocysteine. S-Adenosyl-L-methionine + DNA cytosine <=> S-Adenosyl-L-homocysteine + 5-Methylcytosine in DNA (R04858, EC 2.1.1.37). Catalysed by DNA (cytosine-5)-methyltransferase 1: EUBELI_01793, EUBELI_01794.
- Methanethiol => L-Methionine. O-Acetyl-L-homoserine + Methanethiol <=> L-Methionine + Acetate (R00651, EC 2.5.1.49). Catalysed by O-acetylhomoserine (thiol)-lyase: EUBELI_00638, EUBELI_20370, EUBELI_20605.
- L-Homoserine => O-Acetyl-L-homoserine. Acetyl-CoA + L-Homoserine <=> CoA + O-Acetyl-L-homoserine (R01776, EC 2.3.1.31). Catalysed by homoserine O-succinyltransferase/O-acetyltransferase: EUBELI_01200.
- O-Acetyl-L-homoserine => L-Homocysteine. O-Acetyl-L-homoserine + Hydrogen sulfide <=> L-Homocysteine + Acetate (R01287, EC 2.5.1.49). Catalysed by O-acetylhomoserine (thiol)-lyase: EUBELI_00638, EUBELI_20370, EUBELI_20605.
- O-Acetyl-L-homoserine => L-Homocysteine. O-Acetyl-L-homoserine + Thiosulfate + Thioredoxin + H+ <=> L-Homocysteine + Sulfite + Thioredoxin disulfide + Acetate (R02026). Catalysed by O-acetylhomoserine (thiol)-lyase: EUBELI_00638, EUBELI_20370, EUBELI_20605.
- 2-Oxobutanoate <=> (S)-2-Aminobutanoate. (S)-2-Aminobutanoate + 2-Oxoglutarate <=> 2-Oxobutanoate + L-Glutamate (R10991, EC 2.6.1.42). Catalysed by branched-chain amino acid aminotransferase: EUBELI_01912.
- L-Cysteine <=> Pyruvate. L-Cysteine + H2O <=> Hydrogen sulfide + Pyruvate + Ammonia (R00782, EC 4.4.1.13). Catalysed by cysteine-S-conjugate beta-lyase: EUBELI_20126.
- 3-Sulfino-L-alanine => 3-Sulfinylpyruvate. 3-Sulfino-L-alanine + 2-Oxoglutarate <=> 3-Sulfinylpyruvate + L-Glutamate (R02619, EC 2.6.1.1). Catalysed by aspartate aminotransferase: EUBELI_00628.
- Mercaptopyruvate => 3-Mercaptolactate. 3-Mercaptolactate + NAD+ <=> Mercaptopyruvate + NADH + H+ (R03104, EC 1.1.1.27). Catalysed by L-lactate dehydrogenase: EUBELI_20026.
- L-Cysteine <=> Mercaptopyruvate. L-Cysteine + 2-Oxoglutarate <=> Mercaptopyruvate + Glutamate (R00896, EC 2.6.1.1). Catalysed by aspartate aminotransferase: EUBELI_00628.
- L-Cysteate <=> 3-Sulfopyruvate. L-Cysteate + 2-Oxoglutarate <=> 3-Sulfopyruvate + L-Glutamate (R02433, EC 2.6.1.1). Catalysed by aspartate aminotransferase: EUBELI_00628.
- L-Cystine => Thiocysteine. L-Cystine + H2O <=> Pyruvate + Ammonia + Thiocysteine (R02408, EC 4.4.1.13). Catalysed by cysteine-S-conjugate beta-lyase: EUBELI_20126.
- L-Serine => Dehydroalanine. L-Serine <=> Dehydroalanine + H2O (R00590, EC 4.3.1.17). Catalysed by L-serine dehydratase: EUBELI_20337, EUBELI_20338.
- O-Phospho-L-serine <=> 3-Phosphonooxypyruvate. O-Phospho-L-serine + 2-Oxoglutarate <=> 3-Phosphonooxypyruvate + L-Glutamate (R04173, EC 2.6.1.52). Catalysed by phosphoserine aminotransferase: EUBELI_00764.
- 3-Phosphonooxypyruvate <=> 3-Phospho-D-glycerate. 3-Phospho-D-glycerate + NAD+ <=> 3-Phosphonooxypyruvate + NADH + H+ (R01513, EC 1.1.1.95). Catalysed by D-3-phosphoglycerate dehydrogenase / 2-oxoglutarate reductase: EUBELI_00765.
- O-Phospho-L-serine => L-Cysteine. O-Phospho-L-serine + Hydrogen sulfide <=> L-Cysteine + Orthophosphate (R07274, EC 2.5.1.47). Catalysed by cysteine synthase: EUBELI_00048, EUBELI_00752.

The pathway described above: Cysteine and methionine metabolism - Eubacterium eligens
KEGG pathway eel00270
Class: Metabolism > Amino acid metabolism

Cysteine and methionine are sulfur-containing amino acids. Cysteine is synthesized from serine through different pathways in different organism groups. In bacteria and plants, cysteine is converted from serine (via acetylserine) by transfer of hydrogen sulfide. In animals, methionine-derived homocysteine is used as sulfur source and its condensation product with serine (cystathionine) is converted to cysteine. Cysteine is metabolized to pyruvate in multiple routes. Methionine is an essential amino acid, which animals cannot synthesize. In bacteria and plants, methionine is synthesized from aspartate. S-Adenosylmethionine (SAM), synthesized from methionine and ATP, is a methyl group donor in many important transfer reactions including DNA methylation for regulation of gene expression. SAM may also be used to regenerate methionine in the methionine salvage pathway.

Modules complete in this genome
- Cysteine biosynthesis, serine => cysteine (M00021)
